L-phenylalanine degradation in Flavobacterium haoranii

Class: Amino-acid degradation. Proteins placed by automatic annotation (unreviewed entries).

Other members. Genes: SAMN05444337_2367 (A0A1M6L273)
